Organism: Candidatus Nitrosopumilus koreensis AR1, genome GCF_000299365.1 (Nitrososphaerota); 8 of 10 orthologous groups of one pathway present.

- PyrB, Asparta (COG0540; Hte carbamoyltransferase, catalytic subunit): NKOR_RS08915 (WP_014964023.1, 309 aa)
- AllB, Dihydroorotase (COG0044; EC 3.5.2.3): NKOR_RS00905 (WP_014962487.1, 463 aa)
- PyrD, Dihydroorotate dehydrogenase (COG0167; EC 1.3.5.2): NKOR_RS07635 (WP_026089986.1, 303 aa)
- PyrE, Orotate phosphoribosyltransferase (COG0461; EC 2.4.2.10): NKOR_RS01315 (WP_014962557.1, 201 aa)
- PyrF, Orotidine-5'-phosphate decarboxylase (COG0284; EC 4.1.1.23): NKOR_RS07745 (WP_014963803.1, 246 aa)
- PyrH, Uridylate kinase (COG0528; EC 2.7.4.22): NKOR_RS08995 (WP_014964039.1, 227 aa)
- Ndk, Nucleoside diphosphate kinase (COG0105; EC 2.7.4.6): NKOR_RS00990 (WP_014962501.1, 133 aa)
- PyrG, CTP synthase (UTP-ammonia lyase) (COG0504; EC 6.3.4.2): NKOR_RS05135 (WP_016939397.1, 533 aa)
Not found in this genome: PyrC (COG0418), Adk (COG0563)

Pathway or system: Pyrimidine biosynthesis.
